Tricarboxylic acid cycle in Saccharobesus litoralis

Class: Carbohydrate metabolism. Proteins placed by automatic annotation (unreviewed entries).

Sub-pathway: isocitrate from oxaloacetate
Step 1 of 2: citrate synthase (unknown stereospecificity) (EC 2.3.3.16); citrate (Si)-synthase (EC 2.3.3.1). Genes: gltA (C2869_02265, A0A2S0VMA4)
  oxaloacetate + acetyl-CoA + H2O = citrate + CoA + H(+) [RHEA:16845]

Sub-pathway: succinate from succinyl-CoA (ligase route)
Step 1 of 1: succinate--CoA ligase (ADP-forming) (EC 6.2.1.5); succinate--CoA ligase (GDP-forming) (EC 6.2.1.4). Genes: sucD (C2869_02225, A0A2S0VMC8), sucC (C2869_02230, A0A2S0VMK4)
  succinate + ATP + CoA = succinyl-CoA + ADP + phosphate [RHEA:17661]
  GTP + succinate + CoA = succinyl-CoA + GDP + phosphate [RHEA:22120]

Sub-pathway: fumarate from succinate (eukaryal route)
Step 1 of 1: succinate dehydrogenase (EC 1.3.5.1). Genes: C2869_02250 (A0A2S0VM91)
  a quinone + succinate = fumarate + a quinol [RHEA:40523]

Not placed at a step:
Other members. Genes: sdhD (C2869_02255, A0A2S0VMA2)
